Homologous recombination - Zonotrichia albicollis (white-throated sparrow)
KEGG pathway zab03440
Organism: Zonotrichia albicollis (white-throated sparrow) (Eukaryotes > Animals > Birds > Passeriformes)
Projected from a reference pathway through KEGG orthologs, so not all of it need apply to this organism.
Class: Genetic Information Processing > Replication and repair

Homologous recombination (HR) is essential for the accurate repair of DNA double-strand breaks (DSBs), potentially lethal lesions. HR takes place in the late S-G2 phase of the cell cycle and involves the generation of a single-stranded region of DNA, followed by strand invasion, formation of a Holliday junction, DNA synthesis using the intact strand as a template, branch migration and resolution. It is investigated that RecA/Rad51 family proteins play a central role. The breast cancer susceptibility protein Brca2 and the RecQ helicase BLM (Bloom syndrome mutated) are tumor suppressors that maintain genome integrity, at least in part, through HR.

Interactions and regulation (reference wiring, genes placed by orthology):
- Key: -> activation, -| inhibition, => induced expression, =| repressed expression, --- binding, -+- dissociation, ..> indirect effect, -/- lost interaction, ... state change.
- ATM phosphorylates BRCA1
- BRCA1 --- BRIP1; BARD1; RBBP8; PALB2; ABRAXAS1
- BRCA1 is linked to BRCA2 (relation type not given)
- RBBP8 --- MRE11
- BRIP1 --- TOPBP1
- PALB2 --- BRCA2
- RAD50 --- MRE11; RBBP8
- RAD50 is linked to NBN (relation type not given)
- SYCP3 -| BRCA2

Genes:
- SSBP1 (113458688): single-stranded DNA-binding protein, mitochondrial [K03111]
- RAD50 (102074706): DNA repair protein RAD50 [K10866; EC 3.6.-.-]
- MRE11 (102066690): double-strand break repair protein MRE11 isoform X1 [K10865]
- NBN (102065739): nibrin [K10867]
- ATM (102062101): serine-protein kinase ATM isoform X1 [K04728; EC 2.7.11.1]
- BRCA1 (102063385): breast cancer type 1 susceptibility protein isoform X1 [K10605; EC 2.3.2.27]
- BARD1 (102065343): BRCA1-associated RING domain protein 1 [K10683]
- RBBP8 (102063783): DNA endonuclease RBBP8 isoform X1 [K20773; EC 3.1.-.-]
- BRIP1 (102066270): Fanconi anemia group J protein [K15362; EC 5.6.2.3]
- TOPBP1 (102062821): DNA topoisomerase 2-binding protein 1 isoform X2 [K10728]
- ABRAXAS1 (102066366): BRCA1-A complex subunit Abraxas 1 isoform X1 [K20774]
- UIMC1 (102071817): BRCA1-A complex subunit RAP80 isoform X1 [K20775]
- BABAM2 (102067355): BRISC and BRCA1-A complex member 2 isoform X2 [K12173]
- BRCC3 (102066649): lys-63-specific deubiquitinase BRCC36 [K11864; EC 3.4.19.-]
- PALB2 (102064772): partner and localizer of BRCA2 [K10897]
- BRCA2 (102066240): breast cancer type 2 susceptibility protein isoform X2 [K08775]
- SYCP3 (102065332): synaptonemal complex protein 3 isoform X1 [K19528]
- RPA1 (102062858): replication protein A 70 kDa DNA-binding subunit [K07466]
- RPA2 (106629678): replication protein A 32 kDa subunit [K10739]
- RPA3 (102073048): replication protein A 14 kDa subunit [K10740]
- RAD51 (102069197): DNA repair protein RAD51 homolog 1 [K04482]
- RAD52 (102071516): DNA repair protein RAD52 homolog isoform X1 [K10873]
- RAD51B (102060420): DNA repair protein RAD51 homolog 2 isoform X1 [K10869]
- RAD51C (102064828): DNA repair protein RAD51 homolog 3 [K10870]
- RAD51D (102075207): DNA repair protein RAD51 homolog 4 isoform X2 [K10871]
- XRCC2 (102066994): DNA repair protein XRCC2 [K10879]
- XRCC3 (102067840): DNA repair protein XRCC3 [K10880]
- RAD54L (102072456): DNA repair and recombination protein RAD54-like [K10875; EC 5.6.2.-]
- RAD54B (102075051): DNA repair and recombination protein RAD54B [K10877; EC 5.6.2.-]
- POLD2 (102075267): DNA polymerase delta subunit 2 [K02328]
- POLD3 (102071850): DNA polymerase delta subunit 3 [K03504]
- BLM (102069968): Bloom syndrome protein [K10901; EC 5.6.2.4]
- TOP3B (102063247): DNA topoisomerase 3-beta-1 [K03165; EC 5.6.2.1]
- TOP3A (102066925): DNA topoisomerase 3-alpha isoform X1 [K03165; EC 5.6.2.1]
- EME1 (102066339): crossover junction endonuclease EME1 [K10882; EC 3.1.22.-]
